Organism: Triticum dicoccoides
Source: MapMan bin assignment (PLAZA 5.0)

Factor (4):
LOC119310617, TRIDC2AG019280, TRIDC2BG023100, TRIDC5AG040130

Factor (2):
- LOC119267658 (RNA-binding protein pno1-like)
- LOC119275531 (RNA-binding protein pno1-like)

Kinase (2):
LOC119269918, LOC119277929

MapMan bin: Protein biosynthesis > ribosome biogenesis > small ribosomal subunit (SSU) > SSU processome > pre-40S ribosomal subunit nuclear export
Identifier: 17.1.3.2.2
Parent bin: Protein biosynthesis > ribosome biogenesis > small ribosomal subunit (SSU) > SSU processome
Child terms with annotated genes: Protein biosynthesis > ribosome biogenesis > small ribosomal subunit (SSU) > SSU processome > pre-40S ribosomal subunit nuclear export > export factor (Ltv1) (4); Protein biosynthesis > ribosome biogenesis > small ribosomal subunit (SSU) > SSU processome > pre-40S ribosomal subunit nuclear export > export factor (Dim2) (2); Protein biosynthesis > ribosome biogenesis > small ribosomal subunit (SSU) > SSU processome > pre-40S ribosomal subunit nuclear export > protein kinase (RIO2) (2)
